Protoheme biosynthesis in Dendronalium phyllosphericum CENA369

Class: Porphyrin-containing compound metabolism. Proteins placed by automatic annotation (unreviewed entries).

Sub-pathway: protoheme from protoporphyrin-IX
Step 1 of 1: protoporphyrin ferrochelatase (EC 4.98.1.1); coproporphyrin ferrochelatase (EC 4.99.1.9). Genes: hemH (I8752_09900, A0A8J7I4F5)
  heme b + 2 H(+) = protoporphyrin IX + Fe(2+) [RHEA:22584]
  Fe-coproporphyrin III + 2 H(+) = coproporphyrin III + Fe(2+) [RHEA:49572]

Not placed at a step:
Member: coproporphyrin ferrochelatase (EC 4.99.1.9). Genes: I8752_07980 (A0A8J7I7C2)
  Fe-coproporphyrin III + 2 H(+) = coproporphyrin III + Fe(2+) [RHEA:49572]
